Organism: Tarenaya hassleriana
Source: MapMan bin assignment (PLAZA 5.0)

Genes assigned to this bin (1):
- THA.LOC104824741

MapMan bin: Cell wall organisation > cell wall proteins > expansin activities > alpha-like-class expansin
Identifier: 21.4.2.2
Parent bin: Cell wall organisation > cell wall proteins > expansin activities
